A KEGG organism pathway
Organism: Methylococcus geothermalis (Prokaryotes > Bacteria > other Gammaproteobacteria > Methylococcus)
The steps and any description are KEGG's general ones. This genome's genes are matched to them by orthology.

## Reaction sequence 1
1. D-Fructose 6-phosphate <=> D-Mannose 6-phosphate. D-Mannose 6-phosphate <=> D-Fructose 6-phosphate (R00772, EC 5.3.1.8). Catalysed by mannose-1-phosphate guanylyltransferase / mannose-6-phosphate isomerase: GNH96_06985.
2. D-Mannose 6-phosphate <=> D-Mannose 1-phosphate (R01818, EC 5.4.2.8). Catalysed by phosphomannomutase / phosphoglucomutase: GNH96_00515.
3. D-Mannose 1-phosphate => GDP-mannose. GTP + D-Mannose 1-phosphate <=> Diphosphate + GDP-mannose (R00885, EC 2.7.7.13). Catalysed by mannose-1-phosphate guanylyltransferase / mannose-6-phosphate isomerase: GNH96_06985.

## Further reactions
  GDP-4-dehydro-6-deoxy-D-mannose => GDP-L-fucose. GDP-L-fucose + NADP+ <=> GDP-4-dehydro-6-deoxy-D-mannose + NADPH + H+ (R05692, EC 1.1.1.271). Catalysed by GDP-L-fucose synthase: GNH96_12230, GNH96_12260.
  D-Fructose => D-Fructose 6-phosphate. ATP + D-Fructose <=> ADP + D-Fructose 6-phosphate (R00760, EC 2.7.1.4). Catalysed by fructokinase: GNH96_05950.
  D-Fructose 6-phosphate => D-Fructose 1,6-bisphosphate. ATP + D-Fructose 6-phosphate <=> ADP + D-Fructose 1,6-bisphosphate (R00756, EC 2.7.1.11). Catalysed by ATP-dependent phosphofructokinase / diphosphate-dependent phosphofructokinase: GNH96_09880.
  D-Fructose 6-phosphate <=> D-Fructose 1,6-bisphosphate. Diphosphate + D-Fructose 6-phosphate <=> Orthophosphate + D-Fructose 1,6-bisphosphate (R00764, EC 2.7.1.90). Catalysed by ATP-dependent phosphofructokinase / diphosphate-dependent phosphofructokinase: GNH96_09880.
  D-Fructose 1,6-bisphosphate <=> D-Glyceraldehyde 3-phosphate. D-Fructose 1,6-bisphosphate <=> Glycerone phosphate + D-Glyceraldehyde 3-phosphate (R01068, EC 4.1.2.13). Catalysed by fructose-bisphosphate aldolase, class II: GNH96_02025, GNH96_02055.
  D-Glyceraldehyde 3-phosphate <=> Glycerone phosphate (R01015, EC 5.3.1.1). Catalysed by triosephosphate isomerase (TIM): GNH96_06015.
  D-Fructose 1-phosphate <=> Glycerone phosphate + D-Glyceraldehyde (R02568, EC 4.1.2.13). Catalysed by fructose-bisphosphate aldolase, class II: GNH96_02025, GNH96_02055.
  D-Allose 6-phosphate <=> D-Allulose 6-phosphate (R09030, EC 5.3.1.6). Catalysed by ribose 5-phosphate isomerase B: rpiB (GNH96_02550).

## Compounds on the reference map, across all species
D-Fructose 6-phosphate; D-Fructose; GDP-mannose; Glycerone phosphate; D-Glyceraldehyde 3-phosphate; D-Mannose; (S)-Lactate; L-Sorbose; alpha-D-Glucose; D-Mannose 6-phosphate; GDP-L-fucose; D-Fructose 1,6-bisphosphate; Mannitol; (S)-Lactaldehyde; Mannan; L-Rhamnose; D-Glyceraldehyde; D-Mannose 1-phosphate; D-Mannitol 1-phosphate; beta-D-Fructose 2,6-bisphosphate; D-Sorbitol; L-Rhamnulose; GDP-D-mannuronate; L-Fucose; D-Fructose 1-phosphate; Sorbitol 6-phosphate; L-Fuculose 1-phosphate; L-Rhamnulose 1-phosphate; GDP-4-dehydro-6-deoxy-D-mannose; Fructan; D-Allose; L-Fuconate; L-Fuculose; (Alginate)n; L-Rhamnonate; L-Rhamnofuranose; 1,4-beta-D-Mannan; Sorbose 1-phosphate; D-Allose 6-phosphate; GDP-6-deoxy-D-talose; L-Fucose 1-phosphate; L-Rhamnono-1,4-lactone; GDP-6-deoxy-D-mannose; beta-D-Fructose 2-phosphate; 2-Dehydro-3-deoxy-L-fuconate; 2-Dehydro-3-deoxy-L-rhamnonate; (beta-D-Mannuronate)n; Oligouronide with 4-deoxy-alpha-L-erythro-hex-4-enopyranuronosyl group; ADP-mannose; 2-(alpha-D-Mannosyl)-3-phosphoglycerate; 2-O-(alpha-D-Mannosyl)-D-glycerate; L-Fucono-1,5-lactone; D-Allulose 6-phosphate; 2,4-Diketo-3-deoxy-L-fuconate; beta-L-Fucopyranose

The pathway described above: Fructose and mannose metabolism - Methylococcus geothermalis
KEGG pathway metu00051
Class: Metabolism > Carbohydrate metabolism

## Modules complete in this genome
  GDP-Man biosynthesis, Fru-6P => GDP-Man (M01000)

## Related pathways
  Glycolysis / Gluconeogenesis; Galactose metabolism; Ascorbate and aldarate metabolism; Amino sugar and nucleotide sugar metabolism; Pyruvate metabolism
